Organism: Pseudodesulfovibrio alkaliphilus. Proteins placed by automatic annotation (unreviewed entries).

Sub-pathway: N(1)-(5-phospho-D-ribosyl)glycinamide from 5-phospho-alpha-D-ribose 1-diphosphate
Step 1 of 2: amidophosphoribosyltransferase (EC 2.4.2.14). Genes: purF (GKC30_04080, A0A7K1KLI0)
  5-phospho-beta-D-ribosylamine + L-glutamate + diphosphate = 5-phospho-alpha-D-ribose 1-diphosphate + L-glutamine + H2O [RHEA:14905]
Step 2 of 2: phosphoribosylamine--glycine ligase (EC 6.3.4.13). Genes: purD (GKC30_08075, A0A7K1KNB9)
  5-phospho-beta-D-ribosylamine + glycine + ATP = N(1)-(5-phospho-beta-D-ribosyl)glycinamide + ADP + phosphate + H(+) [RHEA:17453]

Sub-pathway: N(2)-formyl-N(1)-(5-phospho-D-ribosyl)glycinamide from N(1)-(5-phospho-D-ribosyl)glycinamide (10-formyl THF route)
Step 1 of 1: phosphoribosylglycinamide formyltransferase 1 (EC 2.1.2.2). Genes: purN (GKC30_08705, A0A7K1KP88)
  N(1)-(5-phospho-beta-D-ribosyl)glycinamide + (6R)-10-formyltetrahydrofolate = N(2)-formyl-N(1)-(5-phospho-beta-D-ribosyl)glycinamide + (6S)-5,6,7,8-tetrahydrofolate + H(+) [RHEA:15053]

Sub-pathway: 5-amino-1-(5-phospho-D-ribosyl)imidazole from N(2)-formyl-N(1)-(5-phospho-D-ribosyl)glycinamide
Step 1 of 2: phosphoribosylformylglycinamidine synthase (EC 6.3.5.3). Genes: purL (GKC30_09065, A0A7K1KPF2)
  N(2)-formyl-N(1)-(5-phospho-beta-D-ribosyl)glycinamide + L-glutamine + ATP + H2O = 2-formamido-N(1)-(5-O-phospho-beta-D-ribosyl)acetamidine + L-glutamate + ADP + phosphate + H(+) [RHEA:17129]
Step 2 of 2: phosphoribosylformylglycinamidine cyclo-ligase (EC 6.3.3.1). Genes: purM (GKC30_02440, A0A7K1KK97)
  2-formamido-N(1)-(5-O-phospho-beta-D-ribosyl)acetamidine + ATP = 5-amino-1-(5-phospho-beta-D-ribosyl)imidazole + ADP + phosphate + H(+) [RHEA:23032]

Sub-pathway: 5-amino-1-(5-phospho-D-ribosyl)imidazole-4-carboxylate from 5-amino-1-(5-phospho-D-ribosyl)imidazole (N5-CAIR route)
Step 2 of 2: 5-(carboxyamino)imidazole ribonucleotide mutase (EC 5.4.99.18). Genes: purE (GKC30_08070, A0A7K1KNC6)
  5-carboxyamino-1-(5-phospho-D-ribosyl)imidazole + H(+) = 5-amino-1-(5-phospho-D-ribosyl)imidazole-4-carboxylate [RHEA:13193]

Sub-pathway: 5-amino-1-(5-phospho-D-ribosyl)imidazole-4-carboxamide from 5-amino-1-(5-phospho-D-ribosyl)imidazole-4-carboxylate
Step 1 of 2: phosphoribosylaminoimidazolesuccinocarboxamide synthase (EC 6.3.2.6). Genes: purC (GKC30_04230, A0A7K1KL86)
  5-amino-1-(5-phospho-D-ribosyl)imidazole-4-carboxylate + L-aspartate + ATP = (2S)-2-[5-amino-1-(5-phospho-beta-D-ribosyl)imidazole-4-carboxamido]succinate + ADP + phosphate + 2 H(+) [RHEA:22628]
Step 2 of 2: adenylosuccinate lyase (EC 4.3.2.2). Genes: GKC30_09845 (A0A7K1KPB1)
  N(6)-(1,2-dicarboxyethyl)-AMP = fumarate + AMP [RHEA:16853]
  (2S)-2-[5-amino-1-(5-phospho-beta-D-ribosyl)imidazole-4-carboxamido]succinate = 5-amino-1-(5-phospho-beta-D-ribosyl)imidazole-4-carboxamide + fumarate [RHEA:23920]

Sub-pathway: formate from 10-formyl-5,6,7,8-tetrahydrofolate
Step 1 of 1: formyltetrahydrofolate deformylase (EC 3.5.1.10). Genes: purU (GKC30_00445, A0A7K1KJ49)
  (6R)-10-formyltetrahydrofolate + H2O = (6S)-5,6,7,8-tetrahydrofolate + formate + H(+) [RHEA:19833]

Pathway: IMP biosynthesis via de novo pathway (purine metabolism) in Pseudodesulfovibrio alkaliphilus.
